Organism: Spirodela polyrhiza
Source: MapMan bin assignment (PLAZA 5.0)

Histone (10):
Spipo6G0040300, Spipo2G0050400, Spipo7G0011100, Spipo9G0003000, Spipo6G0070400, Spipo6G0042500, Spipo1G0124700, Spipo3G0044700, Spipo14G0054600, Spipo23G0023700

Histone (6):
Spipo0G0101100, Spipo0G0102400, Spipo22G0035700, Spipo22G0036400, Spipo23G0023100, Spipo29G0020800

Histone (9):
Spipo0G0046100, Spipo0G0185900, Spipo13G0007500, Spipo16G0022300, Spipo20G0022800, Spipo2G0045100, Spipo5G0016200, Spipo7G0044700, Spipo9G0039400

Histone (10):
Spipo22G0034700 Spipo1G0052200 Spipo5G0005800 Spipo0G0091700 Spipo23G0028600 Spipo10G0010500 Spipo12G0054500 Spipo12G0054700 Spipo16G0014500 Spipo28G0019000

MapMan bin: Chromatin organisation > chromatin structure > DNA wrapping
Identifier: 12.1.1
Parent bin: Chromatin organisation > chromatin structure
Child terms with annotated genes: Chromatin organisation > chromatin structure > DNA wrapping > histone (H2A) (10); Chromatin organisation > chromatin structure > DNA wrapping > histone (H2B) (6); Chromatin organisation > chromatin structure > DNA wrapping > histone (H3) (9); Chromatin organisation > chromatin structure > DNA wrapping > histone (H4) (10)
